Pentose phosphate pathway in Furfurilactobacillus rossiae L1

Genome GCF_013394005.1 (Bacilli); 7 of 8 orthologous groups present.

- Zwf, Glucose-6-phosphate dehydrogenase (COG0364; EC 1.1.1.49): LROSL1_RS01415 (WP_178913481.1, 487 aa), LROSL1_RS12055 (WP_178914744.1, 493 aa)
- Pgl, 6-phosphogluconolactonase (COG0363; EC 3.1.1.31): LROSL1_RS09765 (WP_178914452.1, 237 aa)
- Gnd, 6-phosphogluconate dehydrogenase (COG0362; EC 1.1.1.44): LROSL1_RS12110 (WP_017260881.1, 480 aa)
- Rpe, Ribulose-5-phosphate 3-epimerase (COG0036; EC 5.1.3.1): LROSL1_RS06020 (WP_017261783.1, 217 aa)
- RpiA, Ribose 5-phosphate isomerase A (COG0120; EC 5.3.1.6): LROSL1_RS10455 (WP_026017055.1, 226 aa)
- TktA, Transketolase (COG0021; EC 2.2.1.1): LROSL1_RS00385 (WP_178913318.1, 661 aa), LROSL1_RS10530 (WP_178914524.1, 677 aa)
- TalB, Transaldolase (COG0176; EC 2.2.1.2): LROSL1_RS08545 (WP_017262851.1, 243 aa)
Not found in this genome: RpiB (COG0698)
